Oxidative phosphorylation in Pseudomonas laurylsulfatiphila

Class: Energy metabolism. Proteins placed by automatic annotation (unreviewed entries).

Member: cytochrome-c oxidase (EC 7.1.1.9). Genes: ctaD (CD175_21415, A0A2S6FIY7), ccoN (CD175_16265, A0A2S6FK18), ccoN (CD175_16285, A0A2S6FK51), ctaD (CD175_06375, A0A2S6FNR5), ccoN (CD175_07155, A0A2S6FP63)
  4 Fe(II)-[cytochrome c] + O2 + 8 H(+)(in) = 4 Fe(III)-[cytochrome c] + 2 H2O + 4 H(+)(out) [RHEA:11436]
Other members. Genes: ccoP (CD175_16280, A0A2S6FK45), ccoP (CD175_16300, A0A2S6FK59)
